Organism: Parasutterella muris. Proteins placed by automatic annotation (unreviewed entries).

Member: UDP-N-acetylglucosamine diphosphorylase (EC 2.7.7.23); glucosamine-1-phosphate N-acetyltransferase (EC 2.3.1.157). Genes: glmU (E5987_10175, A0A6L6YIR4)
  N-acetyl-alpha-D-glucosamine 1-phosphate + UTP + H(+) = UDP-N-acetyl-alpha-D-glucosamine + diphosphate [RHEA:13509]
  alpha-D-glucosamine 1-phosphate + acetyl-CoA = N-acetyl-alpha-D-glucosamine 1-phosphate + CoA + H(+) [RHEA:13725]
Member: UDP-3-O-(3-hydroxymyristoyl)glucosamine N-acyltransferase (EC 2.3.1.191). Genes: lpxD (E5987_00485, A0A6L6YFT4)
  a UDP-3-O-[(3R)-3-hydroxyacyl]-alpha-D-glucosamine + a (3R)-hydroxyacyl-[ACP] = a UDP-2-N,3-O-bis[(3R)-3-hydroxyacyl]-alpha-D-glucosamine + holo-[ACP] + H(+) [RHEA:53836]
Member: lipid-A-disaccharide synthase (EC 2.4.1.182). Genes: lpxB (E5987_00470, A0A6L6YDR1)
  a lipid X + a UDP-2-N,3-O-bis[(3R)-3-hydroxyacyl]-alpha-D-glucosamine = a lipid A disaccharide + UDP + H(+) [RHEA:67828]

Pathway: LPS lipid A biosynthesis (bacterial outer membrane biogenesis) in Parasutterella muris.
